# Amino acid metabolism > biosynthesis > aspartate family > aspartate-derived amino acids > isoleucine > dihydroxy-acid dehydratase

Organism: Petunia axillaris
Source: MapMan bin assignment (PLAZA 5.0)

Genes assigned to this bin (2):
- Peaxi162Scf00073g02029
- Peaxi162Scf00536g00915

Identifier: 4.1.2.2.8.5
Parent bin: Amino acid metabolism > biosynthesis > aspartate family > aspartate-derived amino acids > isoleucine
